# Streptomycin biosynthesis - Lacticaseibacillus parahuelsenbergensis
KEGG pathway lpah00521
Organism: Lacticaseibacillus parahuelsenbergensis (Prokaryotes > Bacteria > Bacilli > Lacticaseibacillus)
The steps and any description are KEGG's general ones. This genome's genes are matched to them by orthology.
Only part of this genome's gene assignments is listed here.
Class: Metabolism > Biosynthesis of other secondary metabolites

Streptomycin is an aminocyclitol-aminoglycoside antibiotic produced by Streptomyces griseus. Streptomycin consists of aminocyclitol (streptidine), 6-deoxyhexose (streptose), and N-methyl-L-glucosamine moieties, which are formed by independent biosynthetic pathways. All of the moieties are derived from D-glucose. The streptidine moiety is synthesized via myo-inositol, which is then oxidized at C-1 and transaminated to give scyllo-inosamine. After phosphorylation, the compound is transamidinated by arginine. The same procedure is repeated at the C-3 position. The streptose moiety is made from D-glucose via a dTDP-glucose pathway. The exact biosynthetic route for the N-methyl-L-glucosamine moiety is unknown, though the biosynthetic gene cluster have been proposed.

dTDP-L-Rha biosynthesis, Glc-1P => dTDP-L-Rha (module M00793, complete in this genome)
1) D-Glucose 1-phosphate => dTDP-glucose. dTTP + D-Glucose 1-phosphate <=> Diphosphate + dTDP-glucose (R02328, EC 2.7.7.24). Catalysed by glucose-1-phosphate thymidylyltransferase: rfbA (LACPH_001867).
2) dTDP-glucose => dTDP-4-oxo-6-deoxy-D-glucose. dTDP-glucose <=> dTDP-4-oxo-6-deoxy-D-glucose + H2O (R06513, EC 4.2.1.46). Catalysed by dTDP-glucose 4,6-dehydratase: rfbB (LACPH_001865).
3) dTDP-4-oxo-6-deoxy-D-glucose <=> dTDP-4-dehydro-beta-L-rhamnose (R06514, EC 5.1.3.13). Catalysed by dTDP-4-dehydrorhamnose 3,5-epimerase: rfbC (LACPH_001866).
4) dTDP-4-dehydro-beta-L-rhamnose => dTDP-L-rhamnose. dTDP-L-rhamnose + NADP+ <=> dTDP-4-dehydro-beta-L-rhamnose + NADPH + H+ (R02777, EC 1.1.1.133). Catalysed by dTDP-4-dehydrorhamnose reductase: rfbD (LACPH_001864).

Further reactions
myo-Inositol => 2,4,6/3,5-Pentahydroxycyclohexanone. myo-Inositol + NAD+ <=> 2,4,6/3,5-Pentahydroxycyclohexanone + NADH + H+ (R01183, EC 1.1.1.18). Catalysed by myo-inositol 2-dehydrogenase / D-chiro-inositol 1-dehydrogenase: iolG (LACPH_000230).

Modules complete in this genome
dTDP-L-Rha biosynthesis, Glc-1P => dTDP-L-Rha (M00793)
